A KEGG organism pathway
Organism: Ralstonia pseudosolanacearum GMI1000 (Prokaryotes > Bacteria > Betaproteobacteria > Ralstonia)
Derived from the reference map by orthology, which does not show that the pathway is active here.

Reactions
Anthraniloyl-CoA => 2-Methylquinolin-4-ol. Anthraniloyl-CoA + 2 Malonyl-CoA <=> 2-Methylquinolin-4-ol + 3 CO2 + 3 CoA (R12049, EC 2.3.1.-). Catalysed by acyl carrier protein: acpP (RSc1053), RSc0434, acpP2 (RSp0369), RSp0370, acpP3 (RSp1659).
O-Phospho-L-serine => N-[(2S)-2-Amino-2-carboxyethyl]-L-glutamate. O-Phospho-L-serine + L-Glutamate <=> N-[(2S)-2-Amino-2-carboxyethyl]-L-glutamate + Orthophosphate (R11705, EC 2.5.1.140). Catalysed by N-(2-amino-2-carboxyethyl)-L-glutamate synthase: RSp0417.
N-[(2S)-2-Amino-2-carboxyethyl]-L-glutamate => L-2,3-Diaminopropanoate. N-[(2S)-2-Amino-2-carboxyethyl]-L-glutamate + NAD+ + H2O <=> 2-Oxoglutarate + L-2,3-Diaminopropanoate + NADH + H+ (R11655, EC 1.5.1.51). Catalysed by N-[(2S)-2-amino-2-carboxyethyl]-L-glutamate dehydrogenase: RSp0418.

This pathway is Biosynthesis of various antibiotics - Ralstonia pseudosolanacearum GMI1000.
KEGG pathway rso00998
Class: Metabolism > Biosynthesis of other secondary metabolites
